Murein Recycling in Hydrocarboniphaga effusa AP103
Subsystem of EMBL GEMs Hydrocarboniphaga effusa AP103, a genome-scale metabolic model of Hydrocarboniphaga effusa AP103. It holds 30 reactions and 28 genes.
The model file names no subsystems; reactions are grouped by the subsystem or pathway that their identifiers have in BiGG, VMH, KEGG or MetaCyc, so a group may be only a fragment of its pathway.

1. Murein D,D-endopeptidase (murein5px4p) (periplasm)
   H2O + Two disacharide linked murein units, pentapeptide crosslinked tetrapeptide (A2pm->D-ala) (middle of chain) -> Two linked disacharide pentapeptide and tetrapeptide murein units (uncrosslinked, middle of chain)  (periplasm)
   Genes: WP_007184237.1 or WP_083844601.1

2. Murein D,D-endopeptidase (murein4px4px4p) (periplasm)
   H2O + Three disacharide linked murein units (tetrapeptide crosslinked tetrapeptide (A2pm->D-ala) & tetrapeptide corsslinked tetrapeptide (A2pm->D-ala)) (middle of chain) -> Three disacharide linked murein units (tetrapeptide crosslinked tetrapeptide (A2pm->D-ala), one uncrosslinked tetrapaptide) (middle of chain)  (periplasm)
   Genes: WP_007184237.1 or WP_083844601.1

3. Murein lytic transglycosylase (murein4px4p4p) (periplasm)
   Three disacharide linked murein units (tetrapeptide crosslinked tetrapeptide (A2pm->D-ala), one uncrosslinked tetrapaptide) (middle of chain) -> N-Acetyl-D-glucosamine(anhydrous)N-Acetylmuramyl-tetrapeptide + Two disacharide linked murein units, tetrapeptide corsslinked tetrapeptide (A2pm->D-ala) (middle of chain)  (periplasm)
   Genes: WP_007184771.1 or WP_007185276.1 or WP_007185467.1 or WP_007185782.1 or WP_007185855.1 or WP_083844614.1

4. N-Acetyl-D-glucosamine(anhydrous)N-Acetylmuramyl-tetrapeptide amidase (periplasm)
   N-Acetyl-D-glucosamine(anhydrous)N-Acetylmuramyl-tetrapeptide + H2O -> L-alanine-D-glutamate-meso-2,6-diaminoheptanedioate-D-alanine + N-Acetyl-D-glucosamine(anhydrous)N-Acetylmuramic acid  (periplasm)
   Genes: WP_007187608.1

5. Tetrapeptide (LalaDgluMdapDala) transport via ABC system (periplasm)
   ATP [cytosol] + H2O [cytosol] + L-alanine-D-glutamate-meso-2,6-diaminoheptanedioate-D-alanine [periplasm] -> L-alanine-D-glutamate-meso-2,6-diaminoheptanedioate-D-alanine [cytosol] + ADP [cytosol] + H+ [cytosol] + Phosphate [cytosol]
   Genes: WP_007185079.1 and WP_007185080.1 and WP_007185081.1 and WP_007185082.1 and WP_007185450.1

6. UDP-N-acetylmuramate:L-alanyl-gamma-D-glutamyl-meso-diaminopimelate-D-alanine ligase
   L-alanine-D-glutamate-meso-2,6-diaminoheptanedioate-D-alanine + ATP + UDP-N-acetylmuramate -> ADP + H+ + Phosphate + UDP-N-acetylmuramoyl-L-alanyl-D-gamma-glutamyl-meso-2,6-diaminopimelate-D-alanine  (cytosol)
   Genes: WP_007183723.1

7. UDP-N-acetylmuramoyl-L-alanyl-D-gamma-glutamyl-meso-2,6-diaminopimelate-D-alanine L,D-carboxypeptidase
   H2O + UDP-N-acetylmuramoyl-L-alanyl-D-gamma-glutamyl-meso-2,6-diaminopimelate-D-alanine -> D-Alanine + UDP-N-acetylmuramoyl-L-alanyl-D-gamma-glutamyl-meso-2,6-diaminopimelate  (cytosol)

8. GlcNAc-anhMurNAc transport in via proton symport (periplasm)
   N-Acetyl-D-glucosamine(anhydrous)N-Acetylmuramic acid [periplasm] + H+ [periplasm] -> N-Acetyl-D-glucosamine(anhydrous)N-Acetylmuramic acid [cytosol] + H+ [cytosol]
   Genes: WP_007185393.1

9. N-Acetyl-D-glucosamine(anhydrous)N-Acetylmuramyl beta -1,4-N-acetylglucosaminidase
   N-Acetyl-D-glucosamine(anhydrous)N-Acetylmuramic acid + H2O -> N-Acetyl-D-glucosamine + 1,6-anhydrous-N-Acetylmuramate  (cytosol)
   Genes: WP_007183500.1 or WP_007184353.1

10. N-acetylglucosamine kinase, EC 2.7.1.59
   N-Acetyl-D-glucosamine + ATP -> N-Acetyl-D-glucosamine 6-phosphate + ADP + H+  (cytosol)

11. 1,6-anhydrous-N-Acetylmuramate kinase
   1,6-anhydrous-N-Acetylmuramate + ATP + H2O -> N-acetylmuramate 6-phosphate + ADP + H+  (cytosol)
   Genes: WP_007184518.1

12. GlcNAc-anhMurNAc tetrapeptide transport in via proton symport (periplasm)
   N-Acetyl-D-glucosamine(anhydrous)N-Acetylmuramyl-tetrapeptide [periplasm] + H+ [periplasm] -> N-Acetyl-D-glucosamine(anhydrous)N-Acetylmuramyl-tetrapeptide [cytosol] + H+ [cytosol]
   Genes: WP_007185393.1

13. N-Acetyl-D-glucosamine(anhydrous)N-Acetylmuramyl-tetrapeptide amidase
   N-Acetyl-D-glucosamine(anhydrous)N-Acetylmuramyl-tetrapeptide + H2O -> L-alanine-D-glutamate-meso-2,6-diaminoheptanedioate-D-alanine + N-Acetyl-D-glucosamine(anhydrous)N-Acetylmuramic acid  (cytosol)
   Genes: WP_083844464.1

14. N-Acetyl-D-glucosamine(anhydrous)N-Acetylmuramyl-tetrapeptide beta -1,4-N-acetylglucosaminidase
   N-Acetyl-D-glucosamine(anhydrous)N-Acetylmuramyl-tetrapeptide + H2O -> N-Acetyl-D-glucosamine + 1,6-anhydrous-N-Acetylmuramyl-tetrapeptide  (cytosol)
   Genes: WP_007183500.1 or WP_007184353.1

15. Anhydrous-N-Acetylmuramyl-tetrapeptide amidase
   1,6-anhydrous-N-Acetylmuramyl-tetrapeptide + H2O -> L-alanine-D-glutamate-meso-2,6-diaminoheptanedioate-D-alanine + 1,6-anhydrous-N-Acetylmuramate  (cytosol)
   Genes: WP_083844464.1

16. Murein D,D-endopeptidase (murein4px4p) (periplasm)
   H2O + Two disacharide linked murein units, tetrapeptide corsslinked tetrapeptide (A2pm->D-ala) (middle of chain) -> Two linked disacharide tetrapeptide murein units (uncrosslinked, middle of chain)  (periplasm)
   Genes: WP_007184237.1 or WP_083844601.1

17. Murein lytic transglycosylase (murein4p4p) (periplasm)
   Two linked disacharide tetrapeptide murein units (uncrosslinked, middle of chain) -> 2 N-Acetyl-D-glucosamine(anhydrous)N-Acetylmuramyl-tetrapeptide  (periplasm)
   Genes: WP_007184771.1 or WP_007185276.1 or WP_007185467.1 or WP_007185782.1 or WP_007185855.1 or WP_083844614.1

18. Murein L,D-endopeptidase (murein5px3p) (periplasm)
   H2O + Two disacharide linked murein units, pentapeptide corsslinked tripeptide (A2pm->A2pm) (middle of chain) -> Two linked disacharide pentapeptide and tripeptide murein units (uncrosslinked, middle of chain)  (periplasm)
   Genes: WP_007184517.1 or WP_007184677.1 or WP_007185704.1 or WP_007185808.1 or WP_007187532.1 or WP_083844463.1

19. Murein lytic transglycosylase (murein4p3p) (periplasm)
   Two linked disacharide tetrapeptide and tripeptide murein units (uncrosslinked, middle of chain) -> N-Acetyl-D-glucosamine(anhydrous)N-Acetylmuramyl-tripeptide + N-Acetyl-D-glucosamine(anhydrous)N-Acetylmuramyl-tetrapeptide  (periplasm)
   Genes: WP_007184771.1 or WP_007185276.1 or WP_007185467.1 or WP_007185782.1 or WP_007185855.1 or WP_083844614.1

20. N-Acetyl-D-glucosamine(anhydrous)N-Acetylmuramyl-tripeptide amidase (periplasm)
   N-Acetyl-D-glucosamine(anhydrous)N-Acetylmuramyl-tripeptide + H2O -> L-alanine-D-glutamate-meso-2,6-diaminoheptanedioate + N-Acetyl-D-glucosamine(anhydrous)N-Acetylmuramic acid  (periplasm)
   Genes: WP_007187608.1

21. Tripeptide (LalaDgluMdap) transport via ABC system (periplasm)
   ATP [cytosol] + H2O [cytosol] + L-alanine-D-glutamate-meso-2,6-diaminoheptanedioate [periplasm] -> L-alanine-D-glutamate-meso-2,6-diaminoheptanedioate [cytosol] + ADP [cytosol] + H+ [cytosol] + Phosphate [cytosol]
   Genes: WP_007185079.1 and WP_007185080.1 and WP_007185081.1 and WP_007185082.1 and WP_007185450.1

22. L-alanyl-gamma-D-glutamyl-meso-diaminopimelate hydrolase
   L-alanine-D-glutamate-meso-2,6-diaminoheptanedioate + H2O -> Meso-2,6-Diaminoheptanedioate + L-alanine-D-glutamate  (cytosol)
   Genes: WP_007184777.1

23. L-alanyl-gamma-glutamate epimerase, EC 5.1.1.20
   L-alanine-D-glutamate <-> L-alanine-L-glutamate  (cytosol)
   Genes: WP_040454887.1

24. L-alanyl-gamma-L-glutamate peptidase, EC 3.4.13.18
   L-alanine-L-glutamate + H2O -> L-Alanine + L-Glutamate  (cytosol)

25. UDP-N-acetylmuramate:L-alanyl-gamma-D-glutamyl-meso-diaminopimelate ligase
   L-alanine-D-glutamate-meso-2,6-diaminoheptanedioate + ATP + UDP-N-acetylmuramate -> ADP + H+ + Phosphate + UDP-N-acetylmuramoyl-L-alanyl-D-gamma-glutamyl-meso-2,6-diaminopimelate  (cytosol)
   Genes: WP_007183723.1

26. GlcNAc-anhMurNAc tripeptide transport in via proton symport (periplasm)
   N-Acetyl-D-glucosamine(anhydrous)N-Acetylmuramyl-tripeptide [periplasm] + H+ [periplasm] -> N-Acetyl-D-glucosamine(anhydrous)N-Acetylmuramyl-tripeptide [cytosol] + H+ [cytosol]
   Genes: WP_007185393.1

27. N-Acetyl-D-glucosamine(anhydrous)N-Acetylmuramyl-tripeptide amidase
   N-Acetyl-D-glucosamine(anhydrous)N-Acetylmuramyl-tripeptide + H2O -> L-alanine-D-glutamate-meso-2,6-diaminoheptanedioate + N-Acetyl-D-glucosamine(anhydrous)N-Acetylmuramic acid  (cytosol)
   Genes: WP_083844464.1

28. N-Acetyl-D-glucosamine(anhydrous)N-Acetylmuramyl-tripeptide beta -1,4-N-acetylglucosaminidase
   N-Acetyl-D-glucosamine(anhydrous)N-Acetylmuramyl-tripeptide + H2O -> N-Acetyl-D-glucosamine + 1,6-anhydrous-N-Acetylmuramyl-tripeptide  (cytosol)
   Genes: WP_007183500.1 or WP_007184353.1

29. Anhydrous-N-Acetylmuramyl-tripeptide amidase
   1,6-anhydrous-N-Acetylmuramyl-tripeptide + H2O -> L-alanine-D-glutamate-meso-2,6-diaminoheptanedioate + 1,6-anhydrous-N-Acetylmuramate  (cytosol)
   Genes: WP_083844464.1

30. Murein lytic transglycosylase (murein3p3p) (periplasm)
   Two linked disacharide tripeptide murein units (uncrosslinked, middle of chain) -> 2 N-Acetyl-D-glucosamine(anhydrous)N-Acetylmuramyl-tripeptide  (periplasm)
   Genes: WP_007184771.1 or WP_007185276.1 or WP_007185467.1 or WP_007185782.1 or WP_007185855.1 or WP_083844614.1